Pyrimidine metabolism - Streptococcus agalactiae NEM316 (serotype III)
KEGG pathway san00240
Organism: Streptococcus agalactiae NEM316 (serotype III) (Prokaryotes > Bacteria > Bacilli > Streptococcus)
Projected from a reference pathway through KEGG orthologs, so not all of it need apply to this organism.
Class: Metabolism > Nucleotide metabolism

[Pyrimidine deoxyribonucleotide biosynthesis, UDP => dTTP (module M00938, complete in this genome)]
(1) UDP => dUDP. dUDP + Thioredoxin disulfide + H2O <=> Thioredoxin + UDP (R02018, EC 1.17.4.1). Catalysed by ribonucleoside-diphosphate reductase alpha chain: gbs0455, gbs0837; ribonucleoside-diphosphate reductase beta chain: gbs0453, gbs0836.
(2) dUDP <=> dUTP. ATP + dUDP <=> ADP + dUTP (R02331, EC 2.7.4.6). Catalysed by nucleoside-diphosphate kinase: ndk.
(3) dUTP => dUMP. dUTP + H2O <=> dUMP + Diphosphate (R02100, EC 3.6.1.23). Catalysed by dUTP diphosphatase: gbs0108.
(4) dUMP => dTMP. dUMP + 5,10-Methylenetetrahydrofolate <=> Dihydrofolate + dTMP (R02101, EC 2.1.1.45). Catalysed by thymidylate synthase: ThyA.
(5) dTMP => dTDP. ATP + dTMP <=> ADP + dTDP (R02094, EC 2.7.4.9). Catalysed by dTMP kinase: gbs1626.
(6) dTDP <=> dTTP. ATP + dTDP <=> ADP + dTTP (R02093, EC 2.7.4.6). Catalysed by nucleoside-diphosphate kinase: ndk.

[Pyrimidine ribonucleotide biosynthesis, UMP => UDP/UTP,CDP/CTP (module M00052, complete in this genome)]
(1) UMP <=> UDP. ATP + UMP <=> ADP + UDP (R00158, EC 2.7.4.22). Catalysed by uridylate kinase: pyrH.
(2) UDP <=> UTP. ATP + UDP <=> ADP + UTP (R00156, EC 2.7.4.6). Catalysed by nucleoside-diphosphate kinase: ndk.
(3) UTP => CTP. ATP + UTP + Ammonia <=> ADP + Orthophosphate + CTP (R00571, EC 6.3.4.2). Catalysed by CTP synthase: gbs0106. Alternatively: ATP + UTP + L-Glutamine + H2O <=> ADP + Orthophosphate + CTP + L-Glutamate (R00573, EC 6.3.4.2). Catalysed by CTP synthase: gbs0106.
(4) CTP <=> CDP. ATP + CDP <=> ADP + CTP (R00570, EC 2.7.4.6). Catalysed by nucleoside-diphosphate kinase: ndk.

[Deoxyribonucleotide biosynthesis, ADP/GDP/CDP/UDP => dATP/dGTP/dCTP/dUTP (module M00053, complete in this genome)]
(1) ADP => dADP. dADP + Thioredoxin disulfide + H2O <=> Thioredoxin + ADP (R02017, EC 1.17.4.1). Catalysed by ribonucleoside-diphosphate reductase alpha chain: gbs0455, gbs0837; ribonucleoside-diphosphate reductase beta chain: gbs0453, gbs0836.
(2) dADP => dATP. ATP + dADP <=> ADP + dATP (R01137, EC 2.7.4.6). Catalysed by nucleoside-diphosphate kinase: ndk.
(3) New starting compound: GDP => dGDP. dGDP + Thioredoxin disulfide + H2O <=> GDP + Thioredoxin (R02019, EC 1.17.4.1). Catalysed by ribonucleoside-diphosphate reductase alpha chain: gbs0455, gbs0837; ribonucleoside-diphosphate reductase beta chain: gbs0453, gbs0836.
(4) dGDP => dGTP. ATP + dGDP <=> ADP + dGTP (R01857, EC 2.7.4.6). Catalysed by nucleoside-diphosphate kinase: ndk.
(5) New starting compound: CDP => dCDP. dCDP + Thioredoxin disulfide + H2O <=> Thioredoxin + CDP (R02024, EC 1.17.4.1). Catalysed by ribonucleoside-diphosphate reductase alpha chain: gbs0455, gbs0837; ribonucleoside-diphosphate reductase beta chain: gbs0453, gbs0836.
(6) dCDP <=> dCTP. ATP + dCDP <=> ADP + dCTP (R02326, EC 2.7.4.6). Catalysed by nucleoside-diphosphate kinase: ndk.
(7) New starting compound: UDP => dUDP. Reaction R02018 (gbs0455, gbs0837, gbs0453, gbs0836), as in step 1 of module M00938.
(8) dUDP <=> dUTP. Reaction R02331 (ndk), as in step 2 of module M00938.

[De novo pyrimidine biosynthesis, glutamine (+ PRPP) => UMP (module M00051, partly present)]
(1) L-Glutamine => Carbamoyl phosphate. 2 ATP + L-Glutamine + HCO3- + H2O <=> 2 ADP + Orthophosphate + L-Glutamate + Carbamoyl phosphate (R00575, EC 6.3.5.5). Catalysed by carbamoyl-phosphate synthase large subunit: gbs1077, gbs1432; carbamoyl-phosphate synthase small subunit: gbs1078, gbs1433.
(2) Carbamoyl phosphate => N-Carbamoyl-L-aspartate. Carbamoyl phosphate + L-Aspartate <=> Orthophosphate + N-Carbamoyl-L-aspartate (R01397, EC 2.1.3.2). Catalysed by aspartate carbamoyltransferase catalytic subunit: gbs1079.
(3) N-Carbamoyl-L-aspartate <=> (S)-Dihydroorotate. (S)-Dihydroorotate + H2O <=> N-Carbamoyl-L-aspartate (R01993, EC 3.5.2.3). Catalysed by dihydroorotase: pyrC.
(4) (S)-Dihydroorotate <=> Orotate. (S)-Dihydroorotate + Fumarate <=> Orotate + Succinate (R01867, EC 1.3.98.1). Catalysed by dihydroorotate dehydrogenase (fumarate): gbs0553.
(5) Orotate + 5-Phospho-alpha-D-ribose 1-diphosphate <=> Orotidine 5'-phosphate. Orotidine 5'-phosphate + Diphosphate <=> Orotate + 5-Phospho-alpha-D-ribose 1-diphosphate (R01870, EC 2.4.2.10). Catalysed by orotate phosphoribosyltransferase: pyrE.
(6) Orotidine 5'-phosphate => UMP. Orotidine 5'-phosphate <=> UMP + CO2 (R00965, EC 4.1.1.23). Catalysed by orotidine-5'-phosphate decarboxylase: pyrF.

[Further reactions]
  3-Oxopropanoate => 3-Hydroxypropanoate. 3-Hydroxypropanoate + NADP+ <=> 3-Oxopropanoate + NADPH + H+ (R09289, EC 1.1.1.-). Catalysed by 3-hydroxy acid dehydrogenase / malonic semialdehyde reductase: gbs1158.
  Uracil => UMP. UMP + Diphosphate <=> Uracil + 5-Phospho-alpha-D-ribose 1-diphosphate (R00966, EC 2.4.2.9). Catalysed by uracil phosphoribosyltransferase: upp; pyrimidine operon attenuation protein / uracil phosphoribosyltransferase: gbs1434.
  Uridine => UMP. ATP + Uridine <=> ADP + UMP (R00964, EC 2.7.1.48). Catalysed by uridine kinase: gbs0844.
  Uridine => UMP. UTP + Uridine <=> UDP + UMP (R00967). Catalysed by uridine kinase: gbs0844.
  Uridine => UMP. GTP + Uridine <=> GDP + UMP (R00968, EC 2.7.1.48). Catalysed by uridine kinase: gbs0844.
  Uridine => UMP. ITP + Uridine <=> IDP + UMP (R00970). Catalysed by uridine kinase: gbs0844.
  Uridine <=> Uracil. Uridine + Orthophosphate <=> Uracil + alpha-D-Ribose 1-phosphate (R01876, EC 2.4.2.3). Catalysed by uridine phosphorylase: gbs2026.
  Uridine => UMP. dGTP + Uridine <=> dGDP + UMP (R01880). Catalysed by uridine kinase: gbs0844.
  Uridine => UMP. dTTP + Uridine <=> dTDP + UMP (R02097). Catalysed by uridine kinase: gbs0844.
  Uridine => UMP. dCTP + Uridine <=> dCDP + UMP (R02327). Catalysed by uridine kinase: gbs0844.
  Uridine => UMP. dUTP + Uridine <=> dUDP + UMP (R02332). Catalysed by uridine kinase: gbs0844.
  dUMP => dUDP. ATP + dUMP <=> ADP + dUDP (R02098, EC 2.7.4.9). Catalysed by dTMP kinase: gbs1626.
  Deoxyuridine => dUMP. ATP + Deoxyuridine <=> ADP + dUMP (R02099, EC 2.7.1.21). Catalysed by thymidine kinase: gbs1110.
  Deoxyuridine <=> Uracil. Deoxyuridine + Orthophosphate <=> Uracil + 2-Deoxy-D-ribose 1-phosphate (R02484, EC 2.4.2.3). Catalysed by uridine phosphorylase: gbs2026.
  Thymidine => dTMP. ATP + Thymidine <=> ADP + dTMP (R01567, EC 2.7.1.21). Catalysed by thymidine kinase: gbs1110.
  UTP => dUTP. UTP + Formate <=> dUTP + CO2 + H2O (R11635, EC 1.1.98.6). Catalysed by ribonucleoside-triphosphate reductase (formate): gbs2041.
  Cytidine => CMP. ATP + Cytidine <=> ADP + CMP (R00513, EC 2.7.1.48). Catalysed by uridine kinase: gbs0844.
  Cytidine => CMP. UTP + Cytidine <=> UDP + CMP (R00516). Catalysed by uridine kinase: gbs0844.
  CMP <=> CDP. ATP + CMP <=> ADP + CDP (R00512, EC 2.7.4.25). Catalysed by CMP/dCMP kinase: gbs1455.
  dCMP => dUMP. dCMP + H2O <=> dUMP + Ammonia (R01663, EC 3.5.4.12). Catalysed by dCMP deaminase: gbs1750.
  dCMP <=> dCDP. ATP + dCMP <=> ADP + dCDP (R01665, EC 2.7.4.25). Catalysed by CMP/dCMP kinase: gbs1455.
  2'-Deoxy-5-hydroxymethylcytidine-5'-diphosphate => 2'-Deoxy-5-hydroxymethylcytidine-5'-triphosphate. 2'-Deoxy-5-hydroxymethylcytidine-5'-diphosphate + ATP <=> 2'-Deoxy-5-hydroxymethylcytidine-5'-triphosphate + ADP (R00139, EC 2.7.4.6). Catalysed by nucleoside-diphosphate kinase: ndk.
  Deoxycytidine => Deoxyuridine. Deoxycytidine + H2O <=> Deoxyuridine + Ammonia (R02485, EC 3.5.4.5). Catalysed by cytidine deaminase: gbs0941.
  Cytidine => CMP. GTP + Cytidine <=> GDP + CMP (R00517, EC 2.7.1.48). Catalysed by uridine kinase: gbs0844.
  Cytidine => CMP. dATP + Cytidine <=> dADP + CMP (R01548). Catalysed by uridine kinase: gbs0844.
  Cytidine => Uridine. Cytidine + H2O <=> Uridine + Ammonia (R01878, EC 3.5.4.5). Catalysed by cytidine deaminase: gbs0941.
  Cytidine => CMP. dGTP + Cytidine <=> dGDP + CMP (R02091). Catalysed by uridine kinase: gbs0844.
  Cytidine => CMP. dCTP + Cytidine <=> dCDP + CMP (R02371). Catalysed by uridine kinase: gbs0844.
  Cytidine => CMP. dUTP + Cytidine <=> dUDP + CMP (R02372). Catalysed by uridine kinase: gbs0844.
  CTP => dCTP. CTP + Formate <=> dCTP + CO2 + H2O (R11636, EC 1.1.98.6). Catalysed by ribonucleoside-triphosphate reductase (formate): gbs2041.
  2',3'-Cyclic UMP => 3'-UMP. 2',3'-Cyclic UMP + H2O <=> 3'-UMP (R03538, EC 3.1.4.16). Catalysed by 2',3'-cyclic-nucleotide 2'-phosphodiesterase / 3'-nucleotidase: gbs1929.
  3'-UMP => Uridine. 3'-UMP + H2O <=> Uridine + Orthophosphate (R01877, EC 3.1.3.6). Catalysed by 2',3'-cyclic-nucleotide 2'-phosphodiesterase / 3'-nucleotidase: gbs1929.
  2',3'-Cyclic CMP => 3'-CMP. 2',3'-Cyclic CMP + H2O <=> 3'-CMP (R03929, EC 3.1.4.16). Catalysed by 2',3'-cyclic-nucleotide 2'-phosphodiesterase / 3'-nucleotidase: gbs1929.
  3'-CMP => Cytidine. 3'-CMP + H2O <=> Cytidine + Orthophosphate (R02370, EC 3.1.3.6). Catalysed by 2',3'-cyclic-nucleotide 2'-phosphodiesterase / 3'-nucleotidase: gbs1929.

[Compounds on the reference map, across all species]
UDP; DNA; RNA; CMP; CTP; L-Glutamine; UTP; Urea; beta-Alanine; UMP; Uracil; CDP; 5-Phospho-alpha-D-ribose 1-diphosphate; Carbamoyl phosphate; Thymine; Thymidine; 3-Oxopropanoate; dCMP; Orotate; Uridine; (S)-Dihydroorotate; dTDP; dTMP; dUMP; Cytosine; Malonate; 5,6-Dihydrouracil; N-Carbamoyl-L-aspartate; dCTP; dTTP; dUTP; Cytidine; Deoxyuridine; 2-Deoxy-D-ribose 1-phosphate; dCDP; Barbiturate; Deoxycytidine; 3',5'-Cyclic CMP; 3-Hydroxypropanoate; Orotidine 5'-phosphate; Pseudouridine 5'-phosphate; (R)-3-Amino-2-methylpropanoate; dUDP; 3'-UMP; Carbamate; Pseudouridine; Methylmalonate; 2',3'-Cyclic CMP; 2',3'-Cyclic UMP; 5-Methylcytosine; 3-Ureidopropionate; 5-Hydroxymethyldeoxycytidylate; 5-Methylbarbiturate; 3'-CMP; P1,P4-Bis(5'-uridyl) tetraphosphate; 2'-Deoxy-5-hydroxymethylcytidine-5'-diphosphate; 2'-Deoxy-5-hydroxymethylcytidine-5'-triphosphate; 3-Oxo-3-ureidopropanoate; (Z)-3-Ureidoacrylate peracid; (Z)-3-Peroxyaminoacrylate; Aminoacrylate; Ureidoacrylate; 3-Oxo-3-ureidoisobutyrate; (R)-5,6-Dihydrothymine; (R)-3-Ureidoisobutyrate; 3',5'-Cyclic UMP

[Modules complete in this genome]
  Pyrimidine ribonucleotide biosynthesis, UMP => UDP/UTP,CDP/CTP (M00052)
  Deoxyribonucleotide biosynthesis, ADP/GDP/CDP/UDP => dATP/dGTP/dCTP/dUTP (M00053)
  Pyrimidine deoxyribonucleotide biosynthesis, UDP => dTTP (M00938)

[Related pathways]
  Pentose phosphate pathway; Arginine biosynthesis; Alanine, aspartate and glutamate metabolism; Valine, leucine and isoleucine degradation
